Malonyl-CoA biosynthesis in Peptoniphilus faecalis

Class: Lipid metabolism. Proteins placed by automatic annotation (unreviewed entries).

Sub-pathway: malonyl-CoA from acetyl-CoA
Step 1 of 1: acetyl-CoA carboxytransferase (EC 2.1.3.15). Genes: BIV18_00905 (A0A1U7LXT4)
  N(6)-carboxybiotinyl-L-lysyl-[protein] + acetyl-CoA = N(6)-biotinyl-L-lysyl-[protein] + malonyl-CoA [RHEA:54728]
